# Methane metabolism - Pectobacterium wasabiae
KEGG pathway pws00680
Organism: Pectobacterium wasabiae (Prokaryotes > Bacteria > Enterobacteria > Pectobacterium)
Derived from the reference map by orthology, which does not show that the pathway is active here.
Class: Metabolism > Energy metabolism

Methane is metabolized principally by methanotrophs and methanogens in the global carbon cycle. Methanotrophs consume methane as the only source of carbon, while methanogens produce methane as a metabolic byproduct. Methylotrophs, which are microorganisms that can obtain energy for growth by oxidizing one-carbon compounds, such as methanol and methane, are situated between methanotrophs and methanogens. Methanogens can obtain energy for growth by converting a limited number of substrates to methane under anaerobic conditions. Three types of methanogenic pathways are known: CO2 to methane, methanol to methane, and acetate to methane. Methanogens use 2-mercaptoethanesulfonate (CoM; coenzyme M) as the terminal methyl carrier in methanogenesis and have four enzymes for CoM biosynthesis. Coenzyme B-Coenzyme M heterodisulfide reductase (Hdr), requiring for the final reaction steps of methanogenic pathway, is divided into two types: cytoplasmic HdrABC in most methanogens and membrane-bound HdrED in Methanosarcina species. In methanotrophs and methyltrophs methane is oxidized to form formaldehyde, which is at the diverging point for further oxidation to CO2 for energy source and assimilation for biosynthesis. There are three pathways that convert formaldehyde to C2 or C3 compounds: serine pathway, ribulose monophosphate pathway, and xylulose monophosphate pathway. The first two pathways are found in prokaryotes and the third is found in yeast. As a special case of methylotrophs, various amines can be used as carbon sources in trimethylamine metabolism.

## Serine biosynthesis, glycerate-3P => serine (module M00020, complete in this genome)
Step 1: 3-Phospho-D-glycerate => 3-Phosphonooxypyruvate. 3-Phospho-D-glycerate + NAD+ <=> 3-Phosphonooxypyruvate + NADH + H+ (R01513, EC 1.1.1.95). Catalysed by D-3-phosphoglycerate dehydrogenase / 2-oxoglutarate reductase: A7983_04440.
Step 2: 3-Phosphonooxypyruvate => O-Phospho-L-serine. O-Phospho-L-serine + 2-Oxoglutarate <=> 3-Phosphonooxypyruvate + L-Glutamate (R04173, EC 2.6.1.52). Catalysed by phosphoserine aminotransferase: A7983_17280.
Step 3: O-Phospho-L-serine => L-Serine. O-Phospho-L-serine + H2O <=> L-Serine + Orthophosphate (R00582, EC 3.1.3.3). Catalysed by phosphoserine phosphatase: A7983_10685.

## Formaldehyde assimilation, serine pathway (module M00346, partly present)
Step 1: Glycine => L-Serine. 5,10-Methylenetetrahydrofolate + Glycine + H2O <=> Tetrahydrofolate + L-Serine (R00945, EC 2.1.2.1). Catalysed by glycine hydroxymethyltransferase: A7983_02095.
Step 2: L-Serine => Hydroxypyruvate. Reaction R00588. No gene is listed for this step.
Step 3: Hydroxypyruvate => D-Glycerate. D-Glycerate + NAD+ <=> Hydroxypyruvate + NADH + H+ (R01388, EC 1.1.1.29). Catalysed by glycerate dehydrogenase: A7983_16910.
Step 4: D-Glycerate => 2-Phospho-D-glycerate. Reaction R08572. No gene is listed for this step.
Step 5: 2-Phospho-D-glycerate <=> Phosphoenolpyruvate. 2-Phospho-D-glycerate <=> Phosphoenolpyruvate + H2O (R00658, EC 4.2.1.11). Catalysed by enolase 1/2/3: A7983_02830.
Step 6: Phosphoenolpyruvate => Oxaloacetate. Orthophosphate + Oxaloacetate <=> H2O + Phosphoenolpyruvate + CO2 (R00345, EC 4.1.1.31). Catalysed by phosphoenolpyruvate carboxylase: A7983_08805.
Step 7: Oxaloacetate => (S)-Malate. (S)-Malate + NAD+ <=> Oxaloacetate + NADH + H+ (R00342, EC 1.1.1.37). Catalysed by malate dehydrogenase: A7983_11430.
Step 8: (S)-Malate => L-Malyl-CoA. Reaction R01256. No gene is listed for this step.
Step 9: L-Malyl-CoA => Glyoxylate. Reaction R00473. No gene is listed for this step.
Step 10: Glyoxylate => Glycine. Reaction R00588. No gene is listed for this step.

## Formaldehyde assimilation, xylulose monophosphate pathway (module M00344, partly present)
Step 1: Formaldehyde => Glycerone. Reaction R01440. No gene is listed for this step.
Step 2: Glycerone => Glycerone phosphate. Reaction R01011. No gene is listed for this step.
Step 3: Glycerone phosphate <=> D-Fructose 1,6-bisphosphate. D-Fructose 1,6-bisphosphate <=> Glycerone phosphate + D-Glyceraldehyde 3-phosphate (R01068, EC 4.1.2.13). Catalysed by fructose-bisphosphate aldolase, class II: A7983_09810, A7983_04540.
Step 4: D-Fructose 1,6-bisphosphate => D-Fructose 6-phosphate. D-Fructose 1,6-bisphosphate + H2O <=> D-Fructose 6-phosphate + Orthophosphate (R00762, EC 3.1.3.11). Catalysed by fructose-1,6-bisphosphatase II: A7983_06675; fructose-1,6-bisphosphatase I: A7983_04610.

## Further reactions
  Acetate <=> Acetyl phosphate. ATP + Acetate <=> ADP + Acetyl phosphate (R00315, EC 2.7.2.1). Catalysed by acetate kinase: A7983_00935.
  Acetyl phosphate <=> Acetyl-CoA. Acetyl-CoA + Orthophosphate <=> CoA + Acetyl phosphate (R00230, EC 2.3.1.8). Catalysed by phosphate acetyltransferase: A7983_00940.
  Acetate <=> Acetyl-CoA. ATP + Acetate + CoA <=> AMP + Diphosphate + Acetyl-CoA (R00235, EC 6.2.1.1). Catalysed by acetyl-CoA synthetase: A7983_12000.
  (2R)-3-Sulfolactate => 3-Sulfopyruvate. (2R)-3-Sulfolactate + NAD+ <=> 3-Sulfopyruvate + NADH + H+ (R07136, EC 1.1.1.37). Catalysed by malate dehydrogenase: A7983_11430.
  D-Fructose 6-phosphate => D-Fructose 1,6-bisphosphate. ATP + D-Fructose 6-phosphate <=> ADP + D-Fructose 1,6-bisphosphate (R00756, EC 2.7.1.11). Catalysed by 6-phosphofructokinase 1: A7983_06795.
  L-Serine => 5,10-Methylenetetrahydromethanopterin. L-Serine + 5,6,7,8-Tetrahydromethanopterin <=> 5,10-Methylenetetrahydromethanopterin + Glycine + H2O (R09099, EC 2.1.2.1). Catalysed by glycine hydroxymethyltransferase: A7983_02095.
  2-Phospho-D-glycerate <=> 3-Phospho-D-glycerate (R01518, EC 5.4.2.11). Catalysed by 2,3-bisphosphoglycerate-dependent phosphoglycerate mutase: gpmA (A7983_15455); 2,3-bisphosphoglycerate-dependent phosphoglycerate mutase: A7983_04405.
  CO2 => Formate. CO2 + Hydrogen <=> Formate (R12754, EC 1.17.98.5). Catalysed by formate dehydrogenase (hydrogenase) / hydrogen-dependent carbon dioxide reductase: A7983_22600.
  Pyruvate => Phosphoenolpyruvate. ATP + Pyruvate + H2O <=> AMP + Phosphoenolpyruvate + Orthophosphate (R00199, EC 2.7.9.2). Catalysed by pyruvate, water dikinase: A7983_21535.
  S-(Hydroxymethyl)glutathione => S-Formylglutathione. S-(Hydroxymethyl)glutathione + NAD+ <=> S-Formylglutathione + NADH + H+ (R06983, EC 1.1.1.284). Catalysed by S-(hydroxymethyl)glutathione dehydrogenase / alcohol dehydrogenase: A7983_16945.
  S-Formylglutathione => Formate. S-Formylglutathione + H2O <=> Formate + Glutathione (R00527, EC 3.1.2.12). Catalysed by S-formylglutathione hydrolase: A7983_16940.

## Modules complete in this genome
  Serine biosynthesis, glycerate-3P => serine (M00020)
